One carbon pool by folate - Xenorhabdus budapestensis
KEGG pathway xbu00670
Organism: Xenorhabdus budapestensis (Prokaryotes > Bacteria > Enterobacteria > Xenorhabdus)
Projected from a reference pathway through KEGG orthologs, so not all of it need apply to this organism.
Class: Metabolism > Metabolism of cofactors and vitamins

Betaine biosynthesis, choline => betaine (module M00555, complete in this genome)
1) Choline => Betaine aldehyde. Choline + Acceptor <=> Betaine aldehyde + Reduced acceptor (R01025, EC 1.1.99.1). Catalysed by choline dehydrogenase: betA (HGO23_14160).
2) Betaine aldehyde => Betaine. Betaine aldehyde + NAD+ + H2O <=> Betaine + NADH + 2 H+ (R02565, EC 1.2.1.8). Catalysed by betaine-aldehyde dehydrogenase: HGO23_09970, betB (HGO23_14155). Alternatively: Betaine aldehyde + NADP+ + H2O <=> Betaine + NADPH + 2 H+ (R02566, EC 1.2.1.8). Catalysed by betaine-aldehyde dehydrogenase: HGO23_09970, betB.

Cysteine biosynthesis, homocysteine + serine => cysteine (module M00338, complete in this genome)
1) L-Serine + L-Homocysteine => L-Cystathionine. L-Serine + L-Homocysteine <=> L-Cystathionine + H2O (R01290, EC 4.2.1.22). Catalysed by cystathionine beta-synthase: HGO23_15720.
2) L-Cystathionine => L-Cysteine. L-Cystathionine + H2O <=> L-Cysteine + Ammonia + 2-Oxobutanoate (R01001, EC 4.4.1.1). Catalysed by cystathionine gamma-lyase: HGO23_15715.

C1-unit interconversion, prokaryotes (module M00140, partly present)
1) Tetrahydrofolate <=> 5,10-Methylenetetrahydrofolate. 5,10-Methylenetetrahydrofolate + Glycine + H2O <=> Tetrahydrofolate + L-Serine (R00945, EC 2.1.2.1). Catalysed by glycine hydroxymethyltransferase: HGO23_06895.
2) 5,10-Methylenetetrahydrofolate <=> 5,10-Methenyltetrahydrofolate. 5,10-Methylenetetrahydrofolate + NADP+ <=> 5,10-Methenyltetrahydrofolate + NADPH (R01220, EC 1.5.1.5). Catalysed by methylenetetrahydrofolate dehydrogenase (NADP+) / methenyltetrahydrofolate cyclohydrolase: folD (HGO23_03950).
3) 5,10-Methenyltetrahydrofolate <=> 10-Formyltetrahydrofolate. 5,10-Methenyltetrahydrofolate + H2O <=> 10-Formyltetrahydrofolate + H+ (R01655, EC 3.5.4.9). Catalysed by methylenetetrahydrofolate dehydrogenase (NADP+) / methenyltetrahydrofolate cyclohydrolase: folD.
4) 10-Formyltetrahydrofolate <=> Tetrahydrofolate. Reaction R00943. No gene is listed for this step.

Further reactions
- L-Methionine => S-Adenosyl-L-methionine. Orthophosphate + Diphosphate + S-Adenosyl-L-methionine <=> ATP + L-Methionine + H2O (R00177, EC 2.5.1.6). Catalysed by S-adenosylmethionine synthetase: metK (HGO23_15800).
- Tetrahydrofolate <=> 5,10-Methylenetetrahydrofolate. [Protein]-S8-aminomethyldihydrolipoyllysine + Tetrahydrofolate <=> Dihydrolipoylprotein + 5,10-Methylenetetrahydrofolate + Ammonia (R04125, EC 2.1.2.10). Catalysed by glycine cleavage system T protein (aminomethyltransferase): gcvT (HGO23_15320).
- 5,10-Methylenetetrahydrofolate <=> Dihydrofolate. dUMP + 5,10-Methylenetetrahydrofolate <=> Dihydrofolate + dTMP (R02101, EC 2.1.1.45). Catalysed by thymidylate synthase: thyA (HGO23_16905).
- Dihydrofolate <=> Tetrahydrofolate. Tetrahydrofolate + NAD+ <=> Dihydrofolate + NADH + H+ (R00936, EC 1.5.1.3). Catalysed by dihydrofolate reductase: folA (HGO23_16995).
- Dihydrofolate <=> Tetrahydrofolate. Tetrahydrofolate + NADP+ <=> Dihydrofolate + NADPH + H+ (R00939, EC 1.5.1.3). Catalysed by dihydrofolate reductase: folA.
- 5,10-Methylenetetrahydrofolate => 5-Methyltetrahydrofolate. 5-Methyltetrahydrofolate + NAD+ <=> 5,10-Methylenetetrahydrofolate + NADH + H+ (R07168, EC 1.5.1.54). Catalysed by methylenetetrahydrofolate reductase (NADH): metF (HGO23_18760).
- 5,10-Methenyltetrahydrofolate => Folinic acid. Folinic acid <=> 5,10-Methenyltetrahydrofolate + H2O (R02300, EC 2.1.2.10). Catalysed by glycine cleavage system T protein (aminomethyltransferase): gcvT.
- Folinic acid => 5,10-Methenyltetrahydrofolate. ATP + Folinic acid + H+ <=> ADP + Orthophosphate + 5,10-Methenyltetrahydrofolate (R02301, EC 6.3.3.2). Catalysed by 5-formyltetrahydrofolate cyclo-ligase: HGO23_15355.
- 5,10-Methenyltetrahydrofolate => Tetrahydrofolate. 5'-Phosphoribosylglycinamide + 5,10-Methenyltetrahydrofolate + H2O <=> 5'-Phosphoribosyl-N-formylglycinamide + Tetrahydrofolate (R04326, EC 2.1.2.2). Catalysed by phosphoribosylglycinamide formyltransferase 1: purN (HGO23_08600).
- 10-Formyltetrahydrofolate => Tetrahydrofolate. 10-Formyltetrahydrofolate + H2O <=> Formate + Tetrahydrofolate (R00944, EC 3.5.1.10). Catalysed by formyltetrahydrofolate deformylase: purU (HGO23_09540).
- 10-Formyltetrahydrofolate <=> Tetrahydrofolate. 10-Formyltetrahydrofolate + 5'-Phosphoribosylglycinamide <=> Tetrahydrofolate + 5'-Phosphoribosyl-N-formylglycinamide (R04325, EC 2.1.2.2). Catalysed by phosphoribosylglycinamide formyltransferase 1: purN.
- 10-Formyltetrahydrofolate <=> Tetrahydrofolate. 10-Formyltetrahydrofolate + 1-(5'-Phosphoribosyl)-5-amino-4-imidazolecarboxamide <=> Tetrahydrofolate + 1-(5'-Phosphoribosyl)-5-formamido-4-imidazolecarboxamide (R04560, EC 2.1.2.3). Catalysed by phosphoribosylaminoimidazolecarboxamide formyltransferase / IMP cyclohydrolase: purH (HGO23_01665).
- Folate => Tetrahydrofolate. Tetrahydrofolate + 2 NAD+ <=> Folate + 2 NADH + 2 H+ (R00937, EC 1.5.1.3). Catalysed by dihydrofolate reductase: folA.
- Folate => Tetrahydrofolate. Tetrahydrofolate + 2 NADP+ <=> Folate + 2 NADPH + 2 H+ (R00940, EC 1.5.1.3). Catalysed by dihydrofolate reductase: folA.
- Folate <=> Dihydrofolate. Dihydrofolate + NAD+ <=> Folate + NADH + H+ (R02235, EC 1.5.1.3). Catalysed by dihydrofolate reductase: folA.
- Folate <=> Dihydrofolate. Dihydrofolate + NADP+ <=> Folate + NADPH + H+ (R02236, EC 1.5.1.3). Catalysed by dihydrofolate reductase: folA.

Other genes on the map
- gcvP (HGO23_15310): aminomethyl-transferring glycine dehydrogenase [K00281; EC 1.4.4.2]
- lpdA (HGO23_15660): dihydrolipoyl dehydrogenase [K00382; EC 1.8.1.4]
- gcvH (HGO23_15315): glycine cleavage system protein GcvH [K02437]

Modules complete in this genome
- Tetrahydrofolate biosynthesis, GTP => THF (M00126)
- Cysteine biosynthesis, homocysteine + serine => cysteine (M00338)
- Betaine biosynthesis, choline => betaine (M00555)
- Glycine cleavage system (M00621)
